Methionine and cysteine metabolism in Gemmiger formicilis ERR1204047
Subsystem of AGORA2 Gemmiger formicilis ERR1204047, a genome-scale metabolic model of Gemmiger formicilis ERR1204047, version 2.01. It holds 12 reactions and 12 genes.
Reactions are grouped by the subsystem they have in other AGORA2 strains.

1. S-adenosylhomocysteine nucleosidase reversible (AHCYSNS_r), EC 3.2.2.9
   S-Adenosyl-L-homocysteine + H2O ⇌ Adenine + S-Ribosyl-L-homocysteine  (cytoplasm)
   Genes: ERR1204047.contigs.RAST.CDS.247 and ERR1204047.contigs.RAST.CDS.247

2. S-ribosylhomocysteine cleavage enzyme (RHCCE), EC 4.4.1.21
   S-Ribosyl-L-homocysteine → 4,5-dihydroxy-2,3-pentanedione + L-homocysteine  (cytoplasm)
   Genes: ERR1204047.contigs.RAST.CDS.2731

3. O-Acetyl-L-homoserine acetate-lyase (AHSERL3), EC 2.5.1.49
   O-Acetyl-L-homoserine + Reduced thioredoxin + thiosulfate(2-) ⇌ Acetate + H+ + L-homocysteine + Sulfite + Oxidized thioredoxin  (cytoplasm)
   Genes: ERR1204047.contigs.RAST.CDS.2044

4. cysteine synthase (Thiosulfate) (CYSS3r), EC 2.5.1.47
   O-Acetyl-L-serine + Reduced thioredoxin + thiosulfate(2-) ⇌ Acetate + L-cysteine + H+ + Sulfite + Oxidized thioredoxin  (cytoplasm)
   Genes: ERR1204047.contigs.RAST.CDS.2051 or ERR1204047.contigs.RAST.CDS.1141

5. 5-MethyltetrahydrofolateL-homocysteine S-methyltransferase (METSr), EC 2.1.1.13
   5-Methyltetrahydrofolate + L-homocysteine ⇌ H+ + L-methionine + 5,6,7,8-Tetrahydrofolate  (cytoplasm)
   Genes: ERR1204047.contigs.RAST.CDS.2788 or ERR1204047.contigs.RAST.CDS.2787

6. Methionine Adenosyltransferase (METAT), EC 2.5.1.6
   ATP + H2O + L-methionine → S-Adenosyl-L-methionine + phosphate + Diphosphate  (cytoplasm)
   Genes: ERR1204047.contigs.RAST.CDS.2623

7. O-acetylhomoserine (thiol)-lyase (AHSERL2), EC 2.5.1.49
   O-Acetyl-L-homoserine + Hydrogen sulfide → Acetate + H+ + L-homocysteine  (cytoplasm)
   Genes: ERR1204047.contigs.RAST.CDS.2044

8. homoserine O-succinyltransferase (HSST), EC 2.3.1.46
   L-homoserine + Succinyl-CoA → CoA + O-Succinyl-L-homoserine  (cytoplasm)
   Genes: ERR1204047.contigs.RAST.CDS.2581

9. O-succinylhomoserine lyase (H2S), irreversible (SHSL2), EC 4.2.99.9
   Hydrogen sulfide + O-Succinyl-L-homoserine → H+ + L-homocysteine + Succinate  (cytoplasm)
   Genes: ERR1204047.contigs.RAST.CDS.2044

10. Serine acetyltransferase (EC 2.3.1.30) (SERATi)
   Acetyl-CoA + L-serine → O-Acetyl-L-serine + CoA  (cytoplasm)
   Genes: ERR1204047.contigs.RAST.CDS.2419

11. cysteine synthase (CYSS), EC 2.5.1.47
   O-Acetyl-L-serine + Hydrogen sulfide → Acetate + L-cysteine + H+  (cytoplasm)
   Genes: ERR1204047.contigs.RAST.CDS.2051 or ERR1204047.contigs.RAST.CDS.1141

12. L-Serine Ammonia-Lyase Ec:4.3.1.17 (r0060)
   L-serine → Ammonium + Pyruvate  (cytoplasm)
   Genes: ERR1204047.contigs.RAST.CDS.764 and ERR1204047.contigs.RAST.CDS.765